A KEGG organism pathway
Organism: Shewanella polaris (Prokaryotes > Bacteria > other Gammaproteobacteria > Shewanella)
Projected from a reference pathway through KEGG orthologs, so not all of it need apply to this organism.

## Reactions
  Trinitrotoluene => 4-Hydroxylamino-2,6-dinitrotoluene. Trinitrotoluene + 2 NADPH + 2 H+ <=> 4-Hydroxylamino-2,6-dinitrotoluene + 2 NADP+ + H2O (R08014, EC 1.-.-.-). Catalysed by N-ethylmaleimide reductase: FH971_09930, FH971_10100, FH971_14600.
  Trinitrotoluene => 4-Hydroxylamino-2,6-dinitrotoluene. Trinitrotoluene + 2 NADH + 2 H+ <=> 4-Hydroxylamino-2,6-dinitrotoluene + 2 NAD+ + H2O (R08017, EC 1.-.-.-). Catalysed by N-ethylmaleimide reductase: FH971_09930, FH971_10100, FH971_14600.
  Trinitrotoluene => 2-Hydroxylamino-4,6-dinitrotoluene. Trinitrotoluene + 2 NADH + 2 H+ <=> 2-Hydroxylamino-4,6-dinitrotoluene + 2 NAD+ + H2O (R08042, EC 1.-.-.-). Catalysed by N-ethylmaleimide reductase: FH971_09930, FH971_10100, FH971_14600.

Name of this pathway: Nitrotoluene degradation - Shewanella polaris
KEGG pathway spol00633
Class: Metabolism > Xenobiotics biodegradation and metabolism
